One subsystem of HepG2 (ecModels, cell_lines), a genome-scale metabolic model of Homo sapiens: 42 reactions and 45 genes.

- 3alpha,7alpha,12alpha-trihydroxy-5beta-cholest-24-enoyl-CoA + H2O → (24R,25R)3alpha,7alpha,12alpha,24-tetrahydroxy-5beta-cholestanoyl-CoA in the mitochondria. 3Alpha, 7Alpha, 12Alpha-Trihydroxy-5Beta-Cholest-24-Enoyl Coenzyme A Hydratase (EC 4.2.1.107), encoded by HSD17B4.
- (24R,25R)3alpha,7alpha,12alpha,24-tetrahydroxy-5beta-cholestanoyl-CoA + NAD+ ⇌ 3alpha,7alpha,12alpha-trihydroxy-5beta-24-oxocholestanoyl-CoA + H+ + NADH in the mitochondria. 3-Hydroxyacyl Coenzyme A Dehydrogenase (EC 1.1.1.35, 1.1.1.211), encoded by HSD17B10 or HADHA or HADH.
- cholesterol-sulfate + H2O → cholesterol + sulfate in the cytosol. HMR_1920 (EC 3.1.6.2), encoded by STS.
- cholesterol + STAR → cholesterol-STAR in the cytosol. HMR_1924, encoded by STARD7 or STARD13 or STAR or STARD9 or STARD4 or STARD5 or STARD10.
- cholesterol-STAR → cholesterol + STAR in the mitochondria. HMR_1926, no gene assigned.
- cholesterol + H+ + NADPH + O2 → 22beta-hydroxycholesterol + H2O + NADP+ in the mitochondria. HMR 1927 (EC 1.14.13.-), encoded by COQ6.
- cholesterol + H+ + NADPH + 2 O2 → 2 H2O + isocaproic-aldehyde + NADP+ + pregnenolone in the mitochondria. HMR_7935 (EC 1.14.15.6), encoded by CYP11A1.
- H+ + NADPH + O2 + pregnenolone → 21-hydroxypregnenolone + H2O + NADP+ in the cytosol. Pregnenolone, Hydrogen-Donor:Oxygen Oxidoreductase (21-Hydroxylating) (EC 1.14.99.10), encoded by CYP21A2.
- 17alpha-hydroxypregnenolone + H+ + NADPH + O2 → 17alpha,21-dihydroxypregnenolone + H2O + NADP+ in the cytosol. 17Alpha-Hydroxypregnenolone, Hydrogen-Donor:Oxygen Oxidoreductase (21-Hydroxylating) (EC 1.14.99.10), encoded by CYP21A2.
- cortisol + H2O + NADP+ → 21-deoxycortisol + H+ + NADPH + O2 in the cytosol. 21-Deoxycortisol, Hydrogen-Donor:Oxygen Oxidoreductase (21-Hydroxylating) (EC 1.14.99.10), encoded by CYP21A2.
- 21-deoxycortisol + H2O + NADP+ → 11beta-hydroxyprogesterone + H+ + NADPH + O2 in the cytosol. Steroid, Hydrogen-Donor:Oxygen Oxidoreductase (17-Alpha-Hydroxylating) (EC 1.14.99.9), encoded by CYP17A1.
- 11beta-hydroxyprogesterone + H+ + NADPH + O2 → corticosterone + H2O + NADP+ in the cytosol. 11Beta-Hydroxyprogesterone, Hydrogen-Donor:Oxygen Oxidoreductase (21-Hydroxylating) (EC 1.14.99.10), encoded by CYP21A2.
- 3alpha-hydroxy-5alpha-pregnan-20-one + NADP+ ⇌ 5alpha-pregnane-3,20-dione + H+ + NADPH in the cytosol. HMR_2003 (EC 1.1.1.213), encoded by AKR1C2 or AKR1C1 or AKR1C3 or AKR1C4.
- 5alpha-pregnane-3,20-dione + NADP+ ⇌ H+ + NADPH + progesterone in the cytosol. Transferred to 1.3.1.30 And 1.3.1.22, no gene assigned.
- H+ + NADPH + O2 + progesterone → 11-deoxycorticosterone + H2O + NADP+ in the cytosol. Steroid 21-Monooxygenase (EC 1.14.99.10), encoded by CYP21A2.
- H+ + NADPH + progesterone → 20alpha-hydroxy-4-pregnen-3-one + NADP+ in the cytosol. HMR_7976, encoded by AKR1C1.
- 5alpha-pregnane-3,20-dione + H+ + NADH ⇌ allopregnanolone + NAD+ in the cytosol. HMR_2004 (EC 1.1.1.50), encoded by AKR1C4.
- allopregnanolone + H+ + NADH + O2 → 21-hydroxyallopregnanolone + H2O + NAD+ in the cytosol. HMR_2005 (EC 1.14.99.10), encoded by CYP21A2.
- bilirubin + 2 UDP-glucuronate → bilirubin-bisglucuronoside + 2 UDP in the endoplasmic reticulum. HMR_4766 (EC 2.4.1.17), encoded by UGT2B10 or UGT2A3 or UGT2B7 or UGT1A1.
- NAD+ + pregnenolone → H+ + NADH + progesterone in the cytosol. HMR_7930 (EC 5.3.3.1), encoded by HSD3B1 or HSD3B2.
- 4-androstene-3,17-dione + H+ + NADPH + 2 O2 → estrone + formate + 2 H2O + NADP+ in the endoplasmic reticulum. HMR_7940, encoded by CYP2D6 or CYP3A5 or CYP19A1 or CYP1A1 or CYP3A7 or CYP2S1 or CYP4F11 or CYP4F12.
- estrone + UDP-glucuronate → estrone-glucuronide + UDP in the endoplasmic reticulum. HMR_7962 (EC 2.4.1.17), encoded by UGT1A8 or UGT1A10.
- estrone + H+ + NADH → estradiol-17beta + NAD+ in the endoplasmic reticulum. HMR_7968 (EC 1.1.1.62, 1.1.1.64), encoded by HSD17B2 or HSD17B7 or HSD17B12 or HSD17B11 or HSD17B8.
- estradiol-17beta + UDP-glucuronate → estradiol-17beta 3-glucuronide + UDP in the endoplasmic reticulum. HMR_7648 (EC 2.4.1.17), encoded by UGT2B10 or UGT2A3 or UGT2B7 or UGT1A1.
- estrone [endoplasmic reticulum] + H+ [cytosol] + NADPH [endoplasmic reticulum] → estradiol-17beta [endoplasmic reticulum] + NADP+ [endoplasmic reticulum]. 17Beta-Estradiol 17-Dehydrogenase (EC 1.1.1.62, 1.1.1.64), encoded by HSD17B2 or HSD17B7 or HSD17B12 or HSD17B11 or HSD17B8.
- cortisone + H+ + NADH ⇌ cortisol + NAD+ in the endoplasmic reticulum. HMR_7943 (EC 1.1.1.-), encoded by HSD11B2.
- estrone 3-sulfate + H2O → estrone + sulfate in the endoplasmic reticulum. HMR_7945 (EC 3.1.6.2), encoded by STS.
- H2O + pregnenolone sulfate → pregnenolone + sulfate in the endoplasmic reticulum. HMR_7948 (EC 3.1.6.2), encoded by STS.
- cholesterol-sulfate + H2O → cholesterol + sulfate in the endoplasmic reticulum. HMR_7950 (EC 3.1.6.2), encoded by STS.
- dehydroepiandrosterone sulfate + H2O → dehydroepiandrosterone + sulfate in the endoplasmic reticulum. HMR_7952 (EC 3.1.6.2), encoded by STS.
- 4-androstene-3,17-dione + H+ + NADH → NAD+ + testosterone in the endoplasmic reticulum. HMR_7955 (EC 1.1.1.239), encoded by HSD17B2 or HSD17B8.
- H+ + NADPH + 2 O2 + testosterone → estradiol-17beta + formate + 2 H2O + NADP+ in the endoplasmic reticulum. HMR_7941, encoded by CYP2D6 or CYP3A5 or CYP19A1 or CYP1A1 or CYP3A7 or CYP2S1 or CYP4F11 or CYP4F12.
- H+ + NADPH + O2 + testosterone → 6beta-hydroxytestosterone + H2O + NADP+ in the endoplasmic reticulum. HMR_7958 (EC 1.14.14.1), encoded by CYP3A7.
- testosterone + UDP-glucuronate → testosterone glucuronide + UDP in the endoplasmic reticulum. HMR_7959 (EC 2.4.1.17), encoded by UGT2B7.
- androsterone + UDP-glucuronate → androsterone-glucuronide + UDP in the endoplasmic reticulum. HMR_7965 (EC 2.4.1.17), encoded by UGT2B7.
- androsterone + H+ + NADPH + 1.5 O2 → 16alpha-hydroxydehydroepiandrosterone + 2 H2O + NADP+ in the endoplasmic reticulum. HMR_7970 (EC 1.1.1.270), encoded by HSD17B7.
- 16alpha-hydroxydehydroepiandrosterone + H+ + NADH → 5alpha-androstane-3,17-dione + H2O + NAD+ in the endoplasmic reticulum. HMR_7971 (EC 5.3.3.1), encoded by HSD3B1 or HSD3B2.
- 5-alpha-dihydrotestosterone + PAPS → 5alpha-dihydrotestosterone-sulfate + PAP in the cytosol. HMR_7974 (EC 2.8.2.14), encoded by SULT2A1.
- PAPS + testosterone → PAP + testosterone sulfate in the cytosol. HMR_7978 (EC 2.8.2.14), encoded by SULT2A1.
- etiocholanolone + UDP-glucuronate → etiocholan-3alpha-ol-17-one 3-glucuronide + UDP in the endoplasmic reticulum. HMR_7980 (EC 2.4.1.17), encoded by UGT1A8 or UGT1A10.
- estriol + UDP-glucuronate → 16-glucuronide-estriol + UDP in the endoplasmic reticulum. HMR_7984 (EC 2.4.1.17), encoded by UGT2B28 or UGT2B4 or UGT1A8 or UGT1A10.
- 5-alpha-dihydrotestosterone + UDP-glucuronate → 5alpha-dihydrotestosterone-glucuronide + UDP in the endoplasmic reticulum. HMR_7987 (EC 2.4.1.17), encoded by UGT2B28 or UGT2B4 or UGT1A8 or UGT1A10.

Genes: HSD17B4, HSD17B10, HADHA, HADH, STS, STARD7, STARD13, STAR, STARD9, STARD4, STARD5, STARD10, COQ6, CYP21A2, CYP17A1, AKR1C2, AKR1C1, AKR1C3, AKR1C4, UGT2B10, UGT2A3, UGT2B7, UGT1A1, HSD3B1, HSD3B2, CYP11A1, CYP2D6, CYP3A5, CYP19A1, CYP1A1, CYP3A7, CYP2S1, CYP4F11, CYP4F12, HSD11B2, HSD17B2, HSD17B8, UGT1A8, UGT1A10, HSD17B7, HSD17B12, HSD17B11, SULT2A1, UGT2B28, UGT2B4

Subsystem: Steroid metabolism